Photosynthesis > photophosphorylation > photosystem I > PS-I complex > apoprotein PsaA
Galdieria sulphuraria, MapMan bin assignment (Mercator4 X4, Ensembl Plants 39)

Identifier: 1.1.4.2.1
Parent bin: Photosynthesis > photophosphorylation > photosystem I > PS-I complex

Genes assigned to this bin (1):
- Gasu_40450
